Thiamine diphosphate biosynthesis in Paenibacillus pectinilyticus

Class: Cofactor biosynthesis. Proteins placed by automatic annotation (unreviewed entries).

Sub-pathway: thiamine phosphate from 4-amino-2-methyl-5-diphosphomethylpyrimidine and 4-methyl-5-(2-phosphoethyl)-thiazole
Step 1 of 1: thiamine phosphate synthase (EC 2.5.1.3). Genes: thiE (A8709_06140, A0A1C0ZU19)
  2-(2-carboxy-4-methylthiazol-5-yl)ethyl phosphate + 4-amino-2-methyl-5-(diphosphooxymethyl)pyrimidine + 2 H(+) = thiamine phosphate + CO2 + diphosphate [RHEA:47848]
  2-[(2R,5Z)-2-carboxy-4-methylthiazol-5(2H)-ylidene]ethyl phosphate + 4-amino-2-methyl-5-(diphosphooxymethyl)pyrimidine + 2 H(+) = thiamine phosphate + CO2 + diphosphate [RHEA:47844]
  4-methyl-5-(2-phosphooxyethyl)-thiazole + 4-amino-2-methyl-5-(diphosphooxymethyl)pyrimidine + H(+) = thiamine phosphate + diphosphate [RHEA:22328]

Not placed at a step:
Member: glycine oxidase (EC 1.4.3.19). Genes: A8709_06160 (A0A1C0ZT49)
  glycine + O2 + H2O = glyoxylate + H2O2 + NH4(+) [RHEA:11532]
Member: tRNA uracil 4-sulfurtransferase (EC 2.8.1.4). Genes: thiI (A8709_24410, A0A1C1A959)
  [ThiI sulfur-carrier protein]-S-sulfanyl-L-cysteine + a uridine in tRNA + 2 reduced [2Fe-2S]-[ferredoxin] + ATP + H(+) = [ThiI sulfur-carrier protein]-L-cysteine + a 4-thiouridine in tRNA + 2 oxidized [2Fe-2S]-[ferredoxin] + AMP + diphosphate [RHEA:24176]
  [ThiS sulfur-carrier protein]-C-terminal Gly-Gly-AMP + S-sulfanyl-L-cysteinyl-[cysteine desulfurase] + AH2 = [ThiS sulfur-carrier protein]-C-terminal-Gly-aminoethanethioate + L-cysteinyl-[cysteine desulfurase] + A + AMP + 2 H(+) [RHEA:43340]
Member: thiazole synthase (EC 2.8.1.10). Genes: thiG (A8709_06150, A0A1C0ZT54)
  [ThiS sulfur-carrier protein]-C-terminal-Gly-aminoethanethioate + 2-iminoacetate + 1-deoxy-D-xylulose 5-phosphate = [ThiS sulfur-carrier protein]-C-terminal Gly-Gly + 2-[(2R,5Z)-2-carboxy-4-methylthiazol-5(2H)-ylidene]ethyl phosphate + 2 H2O + H(+) [RHEA:26297]
Member: aminopyrimidine aminohydrolase (EC 3.5.99.2). Genes: A8709_16875 (A0A1C1A8P6)
  4-amino-5-aminomethyl-2-methylpyrimidine + H2O = 4-amino-5-hydroxymethyl-2-methylpyrimidine + NH4(+) [RHEA:31799]
  thiamine + H2O = 5-(2-hydroxyethyl)-4-methylthiazole + 4-amino-5-hydroxymethyl-2-methylpyrimidine + H(+) [RHEA:17509]
